Pathway: Cysteine and methionine metabolism - Agromyces protaetiae
KEGG pathway agf00270
Organism: Agromyces protaetiae (Prokaryotes > Bacteria > Actinomycetota > Agromyces)
Derived from the reference map by orthology, which does not show that the pathway is active here.
Class: Metabolism > Amino acid metabolism

Cysteine and methionine are sulfur-containing amino acids. Cysteine is synthesized from serine through different pathways in different organism groups. In bacteria and plants, cysteine is converted from serine (via acetylserine) by transfer of hydrogen sulfide. In animals, methionine-derived homocysteine is used as sulfur source and its condensation product with serine (cystathionine) is converted to cysteine. Cysteine is metabolized to pyruvate in multiple routes. Methionine is an essential amino acid, which animals cannot synthesize. In bacteria and plants, methionine is synthesized from aspartate. S-Adenosylmethionine (SAM), synthesized from methionine and ATP, is a methyl group donor in many important transfer reactions including DNA methylation for regulation of gene expression. SAM may also be used to regenerate methionine in the methionine salvage pathway.

[Methionine biosynthesis, aspartate => homoserine => methionine (module M00017, complete in this genome)]
1) L-Aspartate => 4-Phospho-L-aspartate. ATP + L-Aspartate <=> ADP + 4-Phospho-L-aspartate (R00480, EC 2.7.2.4). Catalysed by aspartate kinase: ET445_16775.
2) 4-Phospho-L-aspartate => L-Aspartate 4-semialdehyde. L-Aspartate 4-semialdehyde + Orthophosphate + NADP+ <=> 4-Phospho-L-aspartate + NADPH + H+ (R02291, EC 1.2.1.11). Catalysed by aspartate-semialdehyde dehydrogenase: ET445_16770.
3) L-Aspartate 4-semialdehyde <=> L-Homoserine. L-Homoserine + NAD+ <=> L-Aspartate 4-semialdehyde + NADH + H+ (R01773, EC 1.1.1.3). Catalysed by homoserine dehydrogenase: ET445_15270. Alternatively: L-Homoserine + NADP+ <=> L-Aspartate 4-semialdehyde + NADPH + H+ (R01775, EC 1.1.1.3). Catalysed by homoserine dehydrogenase: ET445_15270.
4) L-Homoserine <=> O-Succinyl-L-homoserine. Succinyl-CoA + L-Homoserine <=> CoA + O-Succinyl-L-homoserine (R01777, EC 2.3.1.46). Catalysed by homoserine O-acetyltransferase/O-succinyltransferase: ET445_15415.
5) O-Succinyl-L-homoserine => L-Cystathionine. O-Succinyl-L-homoserine + L-Cysteine <=> L-Cystathionine + Succinate (R03260, EC 2.5.1.48). Catalysed by cystathionine gamma-synthase: ET445_00880, ET445_00115.
6) From the product of step 3: L-Homoserine => O-Phospho-L-homoserine. ATP + L-Homoserine <=> ADP + O-Phospho-L-homoserine (R01771, EC 2.7.1.39). Catalysed by homoserine kinase: ET445_15260.
7) O-Phospho-L-homoserine => L-Cystathionine. Reaction R13363. No gene is listed for this step.
8) L-Cystathionine => L-Homocysteine. L-Cystathionine + H2O <=> L-Homocysteine + Ammonia + Pyruvate (R01286, EC 4.4.1.13). Catalysed by cysteine-S-conjugate beta-lyase: ET445_07450.
9) L-Homocysteine => L-Methionine. 5-Methyltetrahydrofolate + L-Homocysteine <=> Tetrahydrofolate + L-Methionine (R00946, EC 2.1.1.13). Catalysed by 5-methyltetrahydrofolate--homocysteine methyltransferase: ET445_01910. Alternatively: 5-Methyltetrahydropteroyltri-L-glutamate + L-Homocysteine <=> Tetrahydropteroyltri-L-glutamate + L-Methionine (R04405, EC 2.1.1.14). Catalysed by 5-methyltetrahydropteroyltriglutamate--homocysteine methyltransferase: metE (ET445_14230).

[Cysteine biosynthesis, serine => cysteine (module M00021, complete in this genome)]
1) L-Serine <=> O-Acetyl-L-serine. L-Serine + Acetyl-CoA <=> O-Acetyl-L-serine + CoA (R00586, EC 2.3.1.30). Catalysed by serine O-acetyltransferase: cysE (ET445_15240).
2) O-Acetyl-L-serine + Hydrogen sulfide => L-Cysteine. O-Acetyl-L-serine + Hydrogen sulfide <=> L-Cysteine + Acetate (R00897, EC 2.5.1.47). Catalysed by cysteine synthase: cysK (ET445_15235).

[Methionine degradation (module M00035, partly present)]
1) L-Methionine => S-Adenosyl-L-methionine. Orthophosphate + Diphosphate + S-Adenosyl-L-methionine <=> ATP + L-Methionine + H2O (R00177, EC 2.5.1.6). Catalysed by S-adenosylmethionine synthetase: ET445_11825.
2) S-Adenosyl-L-methionine => S-Adenosyl-L-homocysteine. Reaction R04858. No gene is listed for this step.
3) S-Adenosyl-L-homocysteine => L-Homocysteine. S-Adenosyl-L-homocysteine + H2O <=> Adenosine + L-Homocysteine (R00192, EC 3.13.2.1). Catalysed by adenosylhomocysteinase: ET445_02325, ET445_15665.
4) L-Serine + L-Homocysteine => L-Cystathionine. L-Serine + L-Homocysteine <=> L-Cystathionine + H2O (R01290, EC 4.2.1.22). Catalysed by cystathionine beta-synthase: ET445_00885.

[Further reactions]
Methanethiol => L-Methionine. O-Acetyl-L-homoserine + Methanethiol <=> L-Methionine + Acetate (R00651, EC 2.5.1.49). Catalysed by O-acetylhomoserine (thiol)-lyase: ET445_08520, ET445_04315.
L-Homoserine => O-Acetyl-L-homoserine. Acetyl-CoA + L-Homoserine <=> CoA + O-Acetyl-L-homoserine (R01776, EC 2.3.1.31). Catalysed by homoserine O-acetyltransferase/O-succinyltransferase: ET445_15415.
O-Acetyl-L-homoserine => L-Homocysteine. O-Acetyl-L-homoserine + Hydrogen sulfide <=> L-Homocysteine + Acetate (R01287, EC 2.5.1.49). Catalysed by O-acetylhomoserine (thiol)-lyase: ET445_08520, ET445_04315.
O-Acetyl-L-homoserine => L-Homocysteine. O-Acetyl-L-homoserine + Thiosulfate + Thioredoxin + H+ <=> L-Homocysteine + Sulfite + Thioredoxin disulfide + Acetate (R02026). Catalysed by cystathionine gamma-synthase: ET445_00880, ET445_00115; O-acetylhomoserine (thiol)-lyase: ET445_08520, ET445_04315.
O-Acetyl-L-homoserine => L-Cystathionine. O-Acetyl-L-homoserine + L-Cysteine <=> L-Cystathionine + Acetate (R03217, EC 2.5.1.48). Catalysed by cystathionine gamma-synthase: ET445_00880, ET445_00115.
O-Succinyl-L-homoserine => 2-Oxobutanoate. O-Succinyl-L-homoserine + H2O <=> 2-Oxobutanoate + Succinate + Ammonia (R00999, EC 2.5.1.48). Catalysed by cystathionine gamma-synthase: ET445_00880, ET445_00115.
2-Oxobutanoate <=> (S)-2-Aminobutanoate. (S)-2-Aminobutanoate + 2-Oxoglutarate <=> 2-Oxobutanoate + L-Glutamate (R10991, EC 2.6.1.42). Catalysed by branched-chain amino acid aminotransferase: ET445_10465.
O-Succinyl-L-homoserine => L-Homocysteine. O-Succinyl-L-homoserine + Hydrogen sulfide <=> L-Homocysteine + Succinate (R01288, EC 2.5.1.48). Catalysed by cystathionine gamma-synthase: ET445_00880, ET445_00115.
L-Cysteine <=> Pyruvate. L-Cysteine + H2O <=> Hydrogen sulfide + Pyruvate + Ammonia (R00782, EC 4.4.1.13). Catalysed by cysteine-S-conjugate beta-lyase: ET445_07450.
3-Sulfino-L-alanine => 3-Sulfinylpyruvate. 3-Sulfino-L-alanine + 2-Oxoglutarate <=> 3-Sulfinylpyruvate + L-Glutamate (R02619, EC 2.6.1.1). Catalysed by aspartate aminotransferase: ET445_01390.
Mercaptopyruvate => Pyruvate. Mercaptopyruvate + Thioredoxin <=> Hydrogen sulfide + Pyruvate + Thioredoxin disulfide (R03105, EC 2.8.1.2). Catalysed by thiosulfate/3-mercaptopyruvate sulfurtransferase: ET445_11560, ET445_08490.
L-Cysteine <=> Mercaptopyruvate. L-Cysteine + 2-Oxoglutarate <=> Mercaptopyruvate + Glutamate (R00896, EC 2.6.1.1). Catalysed by aspartate aminotransferase: ET445_01390.
L-Cysteate <=> 3-Sulfopyruvate. L-Cysteate + 2-Oxoglutarate <=> 3-Sulfopyruvate + L-Glutamate (R02433, EC 2.6.1.1). Catalysed by aspartate aminotransferase: ET445_01390.
L-Cystine => Thiocysteine. L-Cystine + H2O <=> Pyruvate + Ammonia + Thiocysteine (R02408, EC 4.4.1.13). Catalysed by cysteine-S-conjugate beta-lyase: ET445_07450.
O-Phospho-L-serine <=> 3-Phosphonooxypyruvate. O-Phospho-L-serine + 2-Oxoglutarate <=> 3-Phosphonooxypyruvate + L-Glutamate (R04173, EC 2.6.1.52). Catalysed by phosphoserine aminotransferase: ET445_08170.
3-Phosphonooxypyruvate <=> 3-Phospho-D-glycerate. 3-Phospho-D-glycerate + NAD+ <=> 3-Phosphonooxypyruvate + NADH + H+ (R01513, EC 1.1.1.95). Catalysed by D-3-phosphoglycerate dehydrogenase / 2-oxoglutarate reductase: ET445_10455, ET445_10665.
O-Phospho-L-serine => L-Cysteine. O-Phospho-L-serine + Hydrogen sulfide <=> L-Cysteine + Orthophosphate (R07274, EC 2.5.1.47). Catalysed by cysteine synthase: cysK.
(2R)-3-Sulfolactate <=> 3-Sulfopyruvate. (2R)-3-Sulfolactate + NAD+ <=> 3-Sulfopyruvate + NADH + H+ (R07136, EC 1.1.1.37). Catalysed by malate dehydrogenase: ET445_06485.

[Compounds on the reference map, across all species]
S-Adenosyl-L-methionine; S-Adenosyl-L-homocysteine; Pyruvate; L-Alanine; L-Aspartate; Glutathione; Sulfate; L-Serine; L-Methionine; Sulfite; L-Cysteine; 2-Oxobutanoate; L-Homocysteine; 5'-Methylthioadenosine; 3-Phospho-D-glycerate; L-Homoserine; Hydrogen sulfide; Methanethiol; L-Aspartate 4-semialdehyde; L-Cystine; L-Cysteate; 3-Sulfino-L-alanine; D-Cysteine; Mercaptopyruvate; O-Acetyl-L-serine; O-Phospho-L-serine; O-Acetyl-L-homoserine; O-Succinyl-L-homoserine; S-Adenosylmethioninamine; 4-Methylthio-2-oxobutanoic acid; 1-Aminocyclopropane-1-carboxylate; L-Homocystine; Thiocysteine; Dehydroalanine; L-Cystathionine; (S)-2-Aminobutanoate; L-Methionine S-oxide; 4-Phospho-L-aspartate; 5-Methylthio-D-ribose; N-Formylmethionine; 3-Phosphonooxypyruvate; S-Inosyl-L-homocysteine; S-Ribosyl-L-homocysteine; S-Methyl-5-thio-D-ribose 1-phosphate; S-Methyl-5-thio-D-ribulose 1-phosphate; Nicotianamine; Aminoacyl-L-methionine; S-Glutathionyl-L-cysteine; 3-Sulfinylpyruvate; 3-Sulfopyruvate; 3-Mercaptolactate; S-Sulfo-L-cysteine; Ethylene; 3-(Methylthio)propanoate; Sulfur dioxide; 1-Deoxy-D-xylulose 5-phosphate; HSO3-; (S)-3-Sulfolactate; (2R)-3-Sulfolactate; 1,2-Dihydroxy-5-(methylthio)pent-1-en-3-one; 2,3-Diketo-5-methylthiopentyl-1-phosphate; 2-Hydroxy-3-keto-5-methylthiopentenyl-1-phosphate; N-Acyl-L-homoserine lactone; 5'-S-Methyl-5'-thioinosine; gamma-L-Glutamyl-L-2-aminobutyrate; Ophthalmate; S-Methyl-1-thio-D-xylulose 5-phosphate

[Modules complete in this genome]
Cysteine biosynthesis, serine => cysteine (M00021)
Methionine biosynthesis, aspartate => homoserine => methionine (M00017)

[Related pathways]
Glycolysis / Gluconeogenesis; Alanine, aspartate and glutamate metabolism; Glycine, serine and threonine metabolism; Valine, leucine and isoleucine biosynthesis; Taurine and hypotaurine metabolism; Glutathione metabolism; Pyruvate metabolism; Propanoate metabolism; Pantothenate and CoA biosynthesis; Terpenoid backbone biosynthesis; Sulfur metabolism
